Organism: Fragaria vesca
Source: MapMan bin assignment (PLAZA 5.0)

Genes assigned to this bin (1):
- FvH4_1g28430

MapMan bin: External stimuli response > symbiont > symbiosis signalling pathway > symbiosis factor (VAPYRIN)
Identifier: 26.10.1.10
Parent bin: External stimuli response > symbiont > symbiosis signalling pathway
